Organism: Thermoclostridium caenicola. Proteins placed by automatic annotation (unreviewed entries).

Sub-pathway: FMN from riboflavin (ATP route)
Step 1 of 1: riboflavin kinase (EC 2.7.1.26); FAD synthase (EC 2.7.7.2). Genes: SAMN05444373_10189 (A0A1M6FL95)
  riboflavin + ATP = FMN + ADP + H(+) [RHEA:14357]
  FMN + ATP + H(+) = FAD + diphosphate [RHEA:17237]

Pathway: FMN biosynthesis (cofactor biosynthesis) in Thermoclostridium caenicola.
